Organism: Brachypodium distachyon
Source: MapMan bin assignment (PLAZA 5.0)

Genes assigned to this bin (2):
- LOC100838102 (lipid phosphate phosphatase epsilon 2, chloroplastic)
- LOC100846306 (lipid phosphate phosphatase epsilon 2, chloroplastic)

MapMan bin: Lipid metabolism > glycerolipid biosynthesis > diacylglycerol > phosphatidate phosphatase (LPP-epsilon)
Identifier: 5.2.2.4
Parent bin: Lipid metabolism > glycerolipid biosynthesis > diacylglycerol
